A KEGG organism pathway
Organism: Vibrio harveyi (Prokaryotes > Bacteria > other Gammaproteobacteria > Vibrio)
The steps and any description are KEGG's general ones. This genome's genes are matched to them by orthology.

## Genes
  AL538_11900: single-stranded-DNA-specific exonuclease RecJ [K07462; EC 3.1.-.-]
  AL538_07560: single-stranded DNA-binding protein [K03111]
  AL538_09700: DNA replication and repair protein RecF [K03629]
  AL538_06785: DNA repair protein RecO [K03584]
  AL538_04770: recombination protein RecR [K06187]
  recA (AL538_06690): recombinase RecA [K03553]
  AL538_10135: DNA polymerase I [K02335; EC 2.7.7.7]
  AL538_14910: Holliday junction branch migration protein RuvA [K03550]
  AL538_14915: Holliday junction branch migration DNA helicase RuvB [K03551; EC 5.6.2.4]
  AL538_14900: crossover junction endodeoxyribonuclease RuvC [K01159; EC 3.1.21.10]
  AL538_10375: DNA helicase RecG [K03655; EC 5.6.2.4]
  recB (AL538_05775): exodeoxyribonuclease V subunit beta [K03582; EC 3.1.11.5]
  AL538_05780: exodeoxyribonuclease V subunit gamma [K03583; EC 3.1.11.5]
  AL538_05770: exodeoxyribonuclease V subunit alpha [K03581; EC 3.1.11.5]
  AL538_05400: DNA polymerase III subunit alpha [K02337; EC 2.7.7.7]
  AL538_09695: DNA polymerase III subunit beta [K02338; EC 2.7.7.7]
  AL538_04780: DNA polymerase III subunit gamma/tau [K02343; EC 2.7.7.7]
  AL538_13085: DNA polymerase III subunit delta [K02340; EC 2.7.7.7]
  holB (AL538_03865): DNA polymerase III subunit delta' [K02341; EC 2.7.7.7]
  AL538_19640: DNA polymerase III subunit epsilon [K02342; EC 2.7.7.7]
  AL538_23795: 3'-5' exonuclease [K02342; EC 2.7.7.7]
  AL538_01410: 3'-5' exonuclease [K02342; EC 2.7.7.7]
  AL538_03080: 3'-5' exonuclease [K02342; EC 2.7.7.7]
  AL538_15505: 3'-5' exonuclease [K02342; EC 2.7.7.7]
  AL538_08460: 3'-5' exonuclease [K02342; EC 2.7.7.7]
  AL538_05345: DNA polymerase III subunit epsilon [K02342; EC 2.7.7.7]
  AL538_07250: DNA polymerase III subunit chi [K02339; EC 2.7.7.7]
  AL538_06105: DNA polymerase III subunit psi [K02344; EC 2.7.7.7]
  AL538_10810: primosomal protein N' [K04066; EC 5.6.2.4]
  AL538_14710: prepilin peptidase [K04067]

This pathway is Homologous recombination - Vibrio harveyi.
KEGG pathway vhr03440
Class: Genetic Information Processing > Replication and repair
